Sulfur metabolism in Marinimicrobium agarilyticum DSM 16975
Subsystem of EMBL GEMs Marinimicrobium agarilyticum DSM 16975, a genome-scale metabolic model of Marinimicrobium agarilyticum DSM 16975. It holds 5 reactions and 4 genes.
The model file names no subsystems; reactions are grouped by the subsystem or pathway that their identifiers have in BiGG, VMH, KEGG or MetaCyc, so a group may be only a fragment of its pathway.

reaction | equation | compartment | EC | gene rule | PMID
Adenosine 5'-phosphosulfate reductase; | Adenosine 5'-phosphosulfate + Reduced thioredoxin => AMP + 2 H+ + Sulfite + Oxidized thioredoxin | cytosol | 1.8.4.10 | WP_027331044.1 | -
Sulfite reductase (NADPH2) | 5 H+ + 3 NADPH + Sulfite => 3 H2O + Hydrogen sulfide + 3 NADP+ | cytosol | 1.8.1.2 | WP_027330485.1 and WP_027330846.1 | -
Thiosulfate Reductase | 2 Reduced glutathione + Thiosulfate <=> Oxidized glutathione + Hydrogen sulfide + Sulfite | cytosol | 2.8.1.3 | - | -
FMNH2 dependent monooxygenase | Reduced FMN + O2 + Taurine => Aminoacetaldehyde + FMN + H+ + H2O + Sulfite | cytosol | - | - | -
Aminoacetaldehyde oxidation | Aminoacetaldehyde + H2O + NAD+ => Glycine + 2 H+ + NADH | cytosol | - | WP_027330956.1 | -

Genes: WP_027330956.1, WP_027331044.1, WP_027330485.1, WP_027330846.1